Organism: Oryza brachyantha
Source: MapMan bin assignment (PLAZA 5.0)

Genes assigned to this bin (2):
- OB01G16430
- OB05G30690

MapMan bin: Protein translocation > nucleus > nucleocytoplasmic transport > nuclear pore complex (NPC) > central subcomplex > nucleoporin (NUP35)
Identifier: 23.5.1.1.6.5
Parent bin: Protein translocation > nucleus > nucleocytoplasmic transport > nuclear pore complex (NPC) > central subcomplex
